Organism: Glycine max
Source: MapMan bin assignment (MapMan store resource 533)

Genes assigned to this bin (4):
LOC100779982, LOC100804837, LOC100787602, glyma.14g035200

MapMan bin: RNA processing > RNA homeostasis > NMD Nonsense-Mediated Decay > effector protein (SMG7)
Identifier: 16.4.6.6
Parent bin: RNA processing > RNA homeostasis > NMD Nonsense-Mediated Decay
